Organism: Thermococcus aciditolerans. Proteins placed by automatic annotation (unreviewed entries).

Other members. Genes: glyA (FPV09_02280, A0A5C0SHT0)

Pathway: glycine biosynthesis (amino-acid biosynthesis) in Thermococcus aciditolerans.
